Organism: Pasteurella testudinis DSM 23072. Proteins placed by automatic annotation (unreviewed entries).

Sub-pathway: IMP from 5-formamido-1-(5-phospho-D-ribosyl)imidazole-4-carboxamide
Step 1 of 1: IMP cyclohydrolase (EC 3.5.4.10); phosphoribosylaminoimidazolecarboxamide formyltransferase (EC 2.1.2.3). Genes: purH (SAMN05660772_02386, A0A1W1UV69)
  IMP + H2O = 5-formamido-1-(5-phospho-D-ribosyl)imidazole-4-carboxamide [RHEA:18445]
  (6R)-10-formyltetrahydrofolate + 5-amino-1-(5-phospho-beta-D-ribosyl)imidazole-4-carboxamide = 5-formamido-1-(5-phospho-D-ribosyl)imidazole-4-carboxamide + (6S)-5,6,7,8-tetrahydrofolate [RHEA:22192]

Sub-pathway: N(1)-(5-phospho-D-ribosyl)glycinamide from 5-phospho-alpha-D-ribose 1-diphosphate
Step 1 of 2: amidophosphoribosyltransferase (EC 2.4.2.14). Genes: purF (SAMN05660772_00935, A0A1W1V007)
  5-phospho-beta-D-ribosylamine + L-glutamate + diphosphate = 5-phospho-alpha-D-ribose 1-diphosphate + L-glutamine + H2O [RHEA:14905]
Step 2 of 2: phosphoribosylamine--glycine ligase (EC 6.3.4.13). Genes: purD (SAMN05660772_02385, A0A1W1UUV3)
  5-phospho-beta-D-ribosylamine + glycine + ATP = N(1)-(5-phospho-beta-D-ribosyl)glycinamide + ADP + phosphate + H(+) [RHEA:17453]

Sub-pathway: N(2)-formyl-N(1)-(5-phospho-D-ribosyl)glycinamide from N(1)-(5-phospho-D-ribosyl)glycinamide (10-formyl THF route)
Step 1 of 1: phosphoribosylglycinamide formyltransferase 1 (EC 2.1.2.2). Genes: purN (SAMN05660772_00694, A0A1W1URU2)
  N(1)-(5-phospho-beta-D-ribosyl)glycinamide + (6R)-10-formyltetrahydrofolate = N(2)-formyl-N(1)-(5-phospho-beta-D-ribosyl)glycinamide + (6S)-5,6,7,8-tetrahydrofolate + H(+) [RHEA:15053]

Sub-pathway: N(2)-formyl-N(1)-(5-phospho-D-ribosyl)glycinamide from N(1)-(5-phospho-D-ribosyl)glycinamide (formate route)
Step 1 of 1: phosphoribosylglycinamide formyltransferase 2 (EC 6.3.1.21). Genes: purT (SAMN05660772_00540, A0A1W1UGD5)
  N(1)-(5-phospho-beta-D-ribosyl)glycinamide + formate + ATP = N(2)-formyl-N(1)-(5-phospho-beta-D-ribosyl)glycinamide + ADP + phosphate + H(+) [RHEA:24829]

Sub-pathway: 5-amino-1-(5-phospho-D-ribosyl)imidazole from N(2)-formyl-N(1)-(5-phospho-D-ribosyl)glycinamide
Step 1 of 2: phosphoribosylformylglycinamidine synthase (EC 6.3.5.3). Genes: purL (SAMN05660772_00671, A0A1W1URM2)
  N(2)-formyl-N(1)-(5-phospho-beta-D-ribosyl)glycinamide + L-glutamine + ATP + H2O = 2-formamido-N(1)-(5-O-phospho-beta-D-ribosyl)acetamidine + L-glutamate + ADP + phosphate + H(+) [RHEA:17129]
Step 2 of 2: phosphoribosylformylglycinamidine cyclo-ligase (EC 6.3.3.1). Genes: purM (SAMN05660772_00695, A0A1W1URS5)
  2-formamido-N(1)-(5-O-phospho-beta-D-ribosyl)acetamidine + ATP = 5-amino-1-(5-phospho-beta-D-ribosyl)imidazole + ADP + phosphate + H(+) [RHEA:23032]

Sub-pathway: 5-amino-1-(5-phospho-D-ribosyl)imidazole-4-carboxylate from 5-amino-1-(5-phospho-D-ribosyl)imidazole (N5-CAIR route)
Step 1 of 2: 5-(carboxyamino)imidazole ribonucleotide synthase (EC 6.3.4.18). Genes: purK (SAMN05660772_01814, A0A1W1UKJ0)
  5-amino-1-(5-phospho-beta-D-ribosyl)imidazole + hydrogencarbonate + ATP = 5-carboxyamino-1-(5-phospho-D-ribosyl)imidazole + ADP + phosphate + 2 H(+) [RHEA:19317]
Step 2 of 2: 5-(carboxyamino)imidazole ribonucleotide mutase (EC 5.4.99.18). Genes: purE (SAMN05660772_01815, A0A1W1UKJ9)
  5-carboxyamino-1-(5-phospho-D-ribosyl)imidazole + H(+) = 5-amino-1-(5-phospho-D-ribosyl)imidazole-4-carboxylate [RHEA:13193]

Sub-pathway: 5-amino-1-(5-phospho-D-ribosyl)imidazole-4-carboxamide from 5-amino-1-(5-phospho-D-ribosyl)imidazole-4-carboxylate
Step 1 of 2: phosphoribosylaminoimidazolesuccinocarboxamide synthase (EC 6.3.2.6). Genes: purC (SAMN05660772_01180, A0A1W1V4U3)
  5-amino-1-(5-phospho-D-ribosyl)imidazole-4-carboxylate + L-aspartate + ATP = (2S)-2-[5-amino-1-(5-phospho-beta-D-ribosyl)imidazole-4-carboxamido]succinate + ADP + phosphate + 2 H(+) [RHEA:22628]
Step 2 of 2: adenylosuccinate lyase (EC 4.3.2.2). Genes: SAMN05660772_01587 (A0A1W1VBA1)
  (2S)-2-[5-amino-1-(5-phospho-beta-D-ribosyl)imidazole-4-carboxamido]succinate = 5-amino-1-(5-phospho-beta-D-ribosyl)imidazole-4-carboxamide + fumarate [RHEA:23920]
  N(6)-(1,2-dicarboxyethyl)-AMP = fumarate + AMP [RHEA:16853]

Sub-pathway: formate from 10-formyl-5,6,7,8-tetrahydrofolate
Step 1 of 1: formyltetrahydrofolate deformylase (EC 3.5.1.10). Genes: purU (SAMN05660772_02795, A0A1W1V4M8)
  (6R)-10-formyltetrahydrofolate + H2O = (6S)-5,6,7,8-tetrahydrofolate + formate + H(+) [RHEA:19833]

Pathway: IMP biosynthesis via de novo pathway (purine metabolism) in Pasteurella testudinis DSM 23072.
